# O-Antigen nucleotide sugar biosynthesis - Microbacterium aurum
KEGG pathway maur00541
Organism: Microbacterium aurum (Prokaryotes > Bacteria > Actinomycetota > Microbacterium)
The steps and any description are KEGG's general ones. This genome's genes are matched to them by orthology.
Class: Metabolism > Glycan biosynthesis and metabolism

dTDP-L-Rha biosynthesis, Glc-1P => dTDP-L-Rha (module M00793, complete in this genome):
Step 1: D-Glucose 1-phosphate => dTDP-glucose. dTTP + D-Glucose 1-phosphate <=> Diphosphate + dTDP-glucose (R02328, EC 2.7.7.24). Catalysed by glucose-1-phosphate thymidylyltransferase: BOH66_12840.
Step 2: dTDP-glucose => dTDP-4-oxo-6-deoxy-D-glucose. dTDP-glucose <=> dTDP-4-oxo-6-deoxy-D-glucose + H2O (R06513, EC 4.2.1.46). Catalysed by dTDP-glucose 4,6-dehydratase: BOH66_12845.
Step 3: dTDP-4-oxo-6-deoxy-D-glucose <=> dTDP-4-dehydro-beta-L-rhamnose (R06514, EC 5.1.3.13). Catalysed by dTDP-4-dehydrorhamnose 3,5-epimerase/reductase: BOH66_12850.
Step 4: dTDP-4-dehydro-beta-L-rhamnose => dTDP-L-rhamnose. dTDP-L-rhamnose + NADP+ <=> dTDP-4-dehydro-beta-L-rhamnose + NADPH + H+ (R02777, EC 1.1.1.133). Catalysed by dTDP-4-dehydrorhamnose 3,5-epimerase/reductase: BOH66_12850.

GDP-L-Fuc biosynthesis, GDP-Man => GDP-L-Fuc (module M01016, complete in this genome):
Step 1: GDP-mannose => GDP-4-dehydro-6-deoxy-D-mannose. GDP-mannose <=> GDP-4-dehydro-6-deoxy-D-mannose + H2O (R00888, EC 4.2.1.47). Catalysed by GDPmannose 4,6-dehydratase: BOH66_12865.
Step 2: GDP-4-dehydro-6-deoxy-D-mannose => GDP-L-fucose. GDP-L-fucose + NADP+ <=> GDP-4-dehydro-6-deoxy-D-mannose + NADPH + H+ (R05692, EC 1.1.1.271). Catalysed by GDP-L-fucose synthase: BOH66_12860.

Further reactions:
  UDP-glucose => UDP-glucuronate. UDP-glucose + H2O + 2 NAD+ <=> UDP-glucuronate + 2 NADH + 2 H+ (R00286, EC 1.1.1.22). Catalysed by UDPglucose 6-dehydrogenase: BOH66_13945.
  D-Mannose 1-phosphate <=> GDP-mannose. GTP + D-Mannose 1-phosphate <=> Diphosphate + GDP-mannose (R00885, EC 2.7.7.13). Catalysed by mannose-1-phosphate guanylyltransferase: BOH66_13145.
  D-Glucose 1-phosphate <=> UDP-glucose. UTP + D-Glucose 1-phosphate <=> Diphosphate + UDP-glucose (R00289, EC 2.7.7.9). Catalysed by UTP--glucose-1-phosphate uridylyltransferase: BOH66_06070.
  N-Acetyl-alpha-D-glucosamine 1-phosphate => UDP-N-acetyl-alpha-D-glucosamine. UTP + N-Acetyl-alpha-D-glucosamine 1-phosphate <=> Diphosphate + UDP-N-acetyl-alpha-D-glucosamine (R00416, EC 2.7.7.23). Catalysed by bifunctional UDP-N-acetylglucosamine pyrophosphorylase / glucosamine-1-phosphate N-acetyltransferase: BOH66_06820.

Other genes on the map:
  BOH66_12920: UDP-glucose 4-epimerase GalE [K01784; EC 5.1.3.2]
  BOH66_02335: UDP-glucose 4-epimerase GalE [K01784; EC 5.1.3.2]
  BOH66_13100: epimerase [K01784; EC 5.1.3.2]
  BOH66_12855: UDP-galactopyranose mutase [K01854; EC 5.4.99.9]
  BOH66_02970: mannose-6-phosphate isomerase [K01809; EC 5.3.1.8]
  BOH66_12780: mannose-6-phosphate isomerase, class I [K01809; EC 5.3.1.8]
  BOH66_14795: mannose-6-phosphate isomerase, class I [K01809; EC 5.3.1.8]
  BOH66_13040: phosphomannomutase [K01840; EC 5.4.2.8]

Modules complete in this genome:
  dTDP-L-Rha biosynthesis, Glc-1P => dTDP-L-Rha (M00793)
  GDP-L-Fuc biosynthesis, GDP-Man => GDP-L-Fuc (M01016)
